Pathway: Quorum sensing - Tautonia plasticadhaerens
KEGG pathway tpla02024
Organism: Tautonia plasticadhaerens (Prokaryotes > Bacteria > Planctomycetota > Tautonia)
Genes are placed on KEGG's reference pathway by orthology. The organism may not use every step.
Class: Cellular Processes > Cellular community - prokaryotes

Genes:
  gadB (ElP_30810): glutamate decarboxylase [K01580; EC 4.1.1.15]
  lacD (ElP_14390): tagatose 1,6-diphosphate aldolase [K01635; EC 4.1.2.40]
  trpE (ElP_47290): anthranilate synthase component I [K01657; EC 4.1.3.27]
  ElP_49620: peptide/nickel transport system substrate-binding protein [K02035]
  spo0F_2 (ElP_72500): two-component system, response regulator, stage 0 sporulation protein F [K02490]
  secY (ElP_00300): preprotein translocase subunit SecY [K03076]
  ffh (ElP_66190): signal recognition particle subunit SRP54 [K03106; EC 3.6.5.4]
  ftsY (ElP_18460): fused signal recognition particle receptor [K03110]
  ElP_12190: preprotein translocase subunit YajC [K03210]
  yidC (ElP_19500): YidC/Oxa1 family membrane protein insertase [K03217]
  ribD (ElP_60330): diaminohydroxyphosphoribosylaminopyrimidine deaminase / 5-amino-6-(5-phosphoribosylamino)uracil reductase [K11752; EC 3.5.4.26, 1.1.1.193]
  ttgI (ElP_25860): outer membrane protein, multidrug efflux system [K18139]
